L-proline degradation into L-glutamate in Planomicrobium soli

Class: Amino-acid degradation. Proteins placed by automatic annotation (unreviewed entries).

Sub-pathway: L-glutamate from L-proline
Step 1 of 2: proline dehydrogenase (EC 1.5.5.2). Genes: B0H99_105142 (A0A2P8H2C5), B0H99_105150 (A0A2P8H2C8)
  L-proline + a quinone = (S)-1-pyrroline-5-carboxylate + a quinol + H(+) [RHEA:23784]
Step 2 of 2: L-glutamate gamma-semialdehyde dehydrogenase (EC 1.2.1.88). Genes: rocA (B0H99_1107, A0A2P8GG07)
  L-glutamate 5-semialdehyde + NAD(+) + H2O = L-glutamate + NADH + 2 H(+) [RHEA:30235]
